Pathway: Glycine, serine and threonine metabolism - Pseudomonas nanhaiensis
KEGG pathway pnn00260
Organism: Pseudomonas nanhaiensis (Prokaryotes > Bacteria > other Gammaproteobacteria > Halopseudomonas)
Projected from a reference pathway through KEGG orthologs, so not all of it need apply to this organism.
Only part of this genome's gene assignments is listed here.
Class: Metabolism > Amino acid metabolism

Serine is derived from 3-phospho-D-glycerate, an intermediate of glycolysis, and glycine is derived from serine. Threonine is an essential amino acid, which animals cannot synthesize. In bacteria and plants, threonine is derived from aspartate.

Threonine biosynthesis, aspartate => homoserine => threonine (module M00018, complete in this genome):
1. L-Aspartate => 4-Phospho-L-aspartate. ATP + L-Aspartate <=> ADP + 4-Phospho-L-aspartate (R00480, EC 2.7.2.4). Catalysed by aspartate kinase: KEM63_04670, KEM63_11615.
2. 4-Phospho-L-aspartate => L-Aspartate 4-semialdehyde. L-Aspartate 4-semialdehyde + Orthophosphate + NADP+ <=> 4-Phospho-L-aspartate + NADPH + H+ (R02291, EC 1.2.1.11). Catalysed by aspartate-semialdehyde dehydrogenase: asd (KEM63_07100), KEM63_07105.
3. L-Aspartate 4-semialdehyde <=> L-Homoserine. L-Homoserine + NAD+ <=> L-Aspartate 4-semialdehyde + NADH + H+ (R01773, EC 1.1.1.3). Catalysed by homoserine dehydrogenase: KEM63_13370. Alternatively: L-Homoserine + NADP+ <=> L-Aspartate 4-semialdehyde + NADPH + H+ (R01775, EC 1.1.1.3). Catalysed by homoserine dehydrogenase: KEM63_13370.
4. L-Homoserine => O-Phospho-L-homoserine. ATP + L-Homoserine <=> ADP + O-Phospho-L-homoserine (R01771, EC 2.7.1.39). Catalysed by phosphoserine / homoserine phosphotransferase: thrH (KEM63_09405); homoserine kinase type II: KEM63_00360.
5. O-Phospho-L-homoserine => L-Threonine. O-Phospho-L-homoserine + H2O <=> L-Threonine + Orthophosphate (R01466, EC 4.2.3.1). Catalysed by threonine synthase: KEM63_13365.

Ectoine biosynthesis, aspartate => ectoine (module M00033, complete in this genome):
1. L-Aspartate => 4-Phospho-L-aspartate. Reaction R00480 (KEM63_04670, KEM63_11615), as in step 1 of module M00018.
2. 4-Phospho-L-aspartate => L-Aspartate 4-semialdehyde. Reaction R02291 (asd, KEM63_07105), as in step 2 of module M00018.
3. L-Aspartate 4-semialdehyde => L-2,4-Diaminobutanoate. L-Glutamate + L-Aspartate 4-semialdehyde <=> 2-Oxoglutarate + L-2,4-Diaminobutanoate (R06977, EC 2.6.1.76). Catalysed by diaminobutyrate-2-oxoglutarate transaminase: ectB (KEM63_04685).
4. L-2,4-Diaminobutanoate => N(gamma)-Acetyldiaminobutyrate. L-2,4-Diaminobutanoate + Acetyl-CoA <=> N(gamma)-Acetyldiaminobutyrate + CoA (R06978, EC 2.3.1.178). Catalysed by L-2,4-diaminobutyric acid acetyltransferase: ectA (KEM63_04690).
5. N(gamma)-Acetyldiaminobutyrate => Ectoine. N(gamma)-Acetyldiaminobutyrate <=> H2O + Ectoine (R06979, EC 4.2.1.108). Catalysed by L-ectoine synthase: KEM63_04680.

Serine biosynthesis, glycerate-3P => serine (module M00020, complete in this genome):
1. 3-Phospho-D-glycerate <=> 3-Phosphonooxypyruvate. 3-Phospho-D-glycerate + NAD+ <=> 3-Phosphonooxypyruvate + NADH + H+ (R01513, EC 1.1.1.95). Catalysed by D-3-phosphoglycerate dehydrogenase / 2-oxoglutarate reductase: serA (KEM63_02285).
2. 3-Phosphonooxypyruvate <=> O-Phospho-L-serine. O-Phospho-L-serine + 2-Oxoglutarate <=> 3-Phosphonooxypyruvate + L-Glutamate (R04173, EC 2.6.1.52). Catalysed by phosphoserine aminotransferase: serC (KEM63_10950).
3. O-Phospho-L-serine => L-Serine. O-Phospho-L-serine + H2O <=> L-Serine + Orthophosphate (R00582, EC 3.1.3.3). Catalysed by phosphoserine phosphatase: serB (KEM63_03815); phosphoserine / homoserine phosphotransferase: thrH.

Betaine biosynthesis, choline => betaine (module M00555, complete in this genome):
1. Choline => Betaine aldehyde. Choline + Acceptor <=> Betaine aldehyde + Reduced acceptor (R01025, EC 1.1.99.1). Catalysed by choline dehydrogenase: betA (KEM63_10600).
2. Betaine aldehyde => Betaine. Betaine aldehyde + NAD+ + H2O <=> Betaine + NADH + 2 H+ (R02565, EC 1.2.1.8). Catalysed by betaine-aldehyde dehydrogenase: betB (KEM63_10605). Alternatively: Betaine aldehyde + NADP+ + H2O <=> Betaine + NADPH + 2 H+ (R02566, EC 1.2.1.8). Catalysed by betaine-aldehyde dehydrogenase: betB.

Glycine cleavage system (module M00621, complete in this genome):
1. Glycine + Lipoylprotein <=> [Protein]-S8-aminomethyldihydrolipoyllysine + CO2 (R03425, EC 1.4.4.2). Catalysed by glycine cleavage system P protein (glycine dehydrogenase): gcvP (KEM63_02385).
2. [Protein]-S8-aminomethyldihydrolipoyllysine + Tetrahydrofolate <=> Dihydrolipoylprotein + 5,10-Methylenetetrahydrofolate + Ammonia (R04125, EC 2.1.2.10). Catalysed by glycine cleavage system T protein (aminomethyltransferase): gcvT (KEM63_02375).
3. Dihydrolipoylprotein => Lipoylprotein. Dihydrolipoylprotein + NAD+ <=> Lipoylprotein + NADH + H+ (R03815, EC 1.8.1.4). Catalysed by dihydrolipoyl dehydrogenase: lpdA (KEM63_06085).
4. From the substrate of step 2: Glycine + Tetrahydrofolate => Ammonia + 5,10-Methylenetetrahydrofolate. Glycine + Tetrahydrofolate + NAD+ <=> 5,10-Methylenetetrahydrofolate + Ammonia + CO2 + NADH + H+ (R01221, EC 1.4.1.27). Catalysed by glycine cleavage system P protein (glycine dehydrogenase): gcvP; dihydrolipoyl dehydrogenase: lpdA; glycine cleavage system T protein (aminomethyltransferase): gcvT; glycine cleavage system H protein: gcvH (KEM63_02380).

Further reactions:
  Glycine <=> L-Serine. 5,10-Methylenetetrahydrofolate + Glycine + H2O <=> Tetrahydrofolate + L-Serine (R00945, EC 2.1.2.1). Catalysed by glycine hydroxymethyltransferase: KEM63_03580.
  L-Serine => Pyruvate. L-Serine <=> Pyruvate + Ammonia (R00220, EC 4.3.1.19). Catalysed by threonine dehydratase: ilvA (KEM63_02310), ilvA (KEM63_11285).
  Ectoine => 5-Hydroxyectoine. Ectoine + 2-Oxoglutarate + Oxygen <=> 5-Hydroxyectoine + Succinate + CO2 (R08050, EC 1.14.11.55). Catalysed by ectoine hydroxylase: thpD (KEM63_04675).
  L-Threonine => 2-Oxobutanoate. L-Threonine <=> 2-Oxobutanoate + Ammonia (R00996, EC 4.3.1.19). Catalysed by threonine dehydratase: ilvA.
  L-Serine <=> D-Serine (R00589, EC 5.1.1.10). Catalysed by amino-acid racemase: KEM63_13530.
  D-Serine <=> Pyruvate. D-Serine <=> Pyruvate + Ammonia (R00221, EC 4.3.1.18). Catalysed by D-serine dehydratase: KEM63_09735.
  L-Serine => Phosphatidylserine. CDP-diacylglycerol + L-Serine <=> CMP + Phosphatidylserine (R01800, EC 2.7.8.8). Catalysed by CDP-diacylglycerol---serine O-phosphatidyltransferase: pssA (KEM63_14260).
  L-Serine => L-Tryptophan. L-Serine + Indoleglycerol phosphate <=> L-Tryptophan + D-Glyceraldehyde 3-phosphate + H2O (R02722, EC 4.2.1.20). Catalysed by tryptophan synthase alpha chain: trpA (KEM63_00110), trpA (KEM63_07130); tryptophan synthase beta chain: trpB (KEM63_00115), trpB (KEM63_07125).
  D-Glycerate <=> Hydroxypyruvate. D-Glycerate + NAD+ <=> Hydroxypyruvate + NADH + H+ (R01388, EC 1.1.1.29). Catalysed by glycerate dehydrogenase: KEM63_14065.
  D-Glycerate => 2-Phospho-D-glycerate. D-Glycerate + ATP <=> 2-Phospho-D-glycerate + ADP (R08572, EC 2.7.1.165). Catalysed by glycerate 2-kinase: KEM63_10130.
  2-Phospho-D-glycerate <=> 3-Phospho-D-glycerate (R01518, EC 5.4.2.12). Catalysed by 2,3-bisphosphoglycerate-independent phosphoglycerate mutase: gpmI (KEM63_01070).

Modules complete in this genome:
  Serine biosynthesis, glycerate-3P => serine (M00020)
  Ectoine biosynthesis, aspartate => ectoine (M00033)
  Threonine biosynthesis, aspartate => homoserine => threonine (M00018)
  Betaine biosynthesis, choline => betaine (M00555)
  Glycine cleavage system (M00621)
